Galactose metabolism in Weissella kandleri

Class: Carbohydrate metabolism. Proteins placed by automatic annotation (unreviewed entries).

Member: galactokinase (EC 2.7.1.6). Genes: galK (IV73_GL000854, A0A0R2JGV3)
  alpha-D-galactose + ATP = alpha-D-galactose 1-phosphate + ADP + H(+) [RHEA:13553]
Member: UDP-glucose--hexose-1-phosphate uridylyltransferase (EC 2.7.7.12). Genes: galT (IV73_GL000853, A0A0R2JIM3)
  alpha-D-galactose 1-phosphate + UDP-alpha-D-glucose = alpha-D-glucose 1-phosphate + UDP-alpha-D-galactose [RHEA:13989]
Member: UDP-glucose 4-epimerase (EC 5.1.3.2). Genes: IV73_GL001011 (A0A0R2JC47)
  UDP-alpha-D-glucose = UDP-alpha-D-galactose [RHEA:22168]
